Organism: Chloroflexus islandicus. Proteins placed by automatic annotation (unreviewed entries).

Sub-pathway: N-formimidoyl-L-glutamate from L-histidine
Step 1 of 3: histidine ammonia-lyase (EC 4.3.1.3). Genes: hutH (A6A03_05445, A0A178LT80)
  L-histidine = trans-urocanate + NH4(+) [RHEA:21232]
Step 2 of 3: urocanate hydratase (EC 4.2.1.49). Genes: hutU (A6A03_05455, A0A178LU01)
  4-imidazolone-5-propanoate = trans-urocanate + H2O [RHEA:13101]
Step 3 of 3: imidazolonepropionase (EC 3.5.2.7). Genes: hutI (A6A03_05450, A0A178LTE6)
  4-imidazolone-5-propanoate + H2O = N-formimidoyl-L-glutamate [RHEA:23660]

Pathway: L-histidine degradation into L-glutamate (amino-acid degradation) in Chloroflexus islandicus.
